KBase model GCF_000299115.1: Ubiquinone and other terpenoid-quinone biosynthesis
Organism: alpha proteobacterium HIMB59
12 reactions and 5 genes.
The model file names no subsystems; reactions are grouped by the subsystem or pathway that their identifiers have in BiGG, VMH, KEGG or MetaCyc, so a group may be only a fragment of its pathway.

1. solanesyl-diphosphate:4-hydroxybenzoate nonaprenyltransferase, EC 2.5.1.39
   4-Hydroxybenzoate + Solanesyl diphosphate <-> PPi + H+ + Nonaprenyl-4-hydroxybenzoate  (cytosol)
   Genes: HIMB59_RS03705

2. L-Tyrosine:2-oxoglutarate aminotransferase, EC 2.6.1.1, 2.6.1.5, 2.6.1.57
   2-Oxoglutarate + L-Tyrosine <-> L-Glutamate + p-hydroxyphenylpyruvate  (cytosol)
   Genes: (HIMB59_RS05555 and HIMB59_RS04045) or HIMB59_RS03535

3. all-trans-octaprenyl-diphosphate:4-hydroxybenzoate 3-octaprenyltransferase, EC 2.5.1.-, 2.5.1.39
   4-Hydroxybenzoate + Farnesylfarnesylgeraniol -> PPi + H+ + 3-Octaprenyl-4-hydroxybenzoate  (cytosol)
   Genes: HIMB59_RS03705

4. 3-octaprenyl-4-hydroxybenzoate carboxy-lyase, EC 4.1.1.-
   H+ + 3-Octaprenyl-4-hydroxybenzoate -> CO2 + 2-Octaprenylphenol  (cytosol)

5. rxn03397_c0, EC 2.1.1.201
   S-Adenosyl-L-methionine + 2-Octaprenyl-6-methoxy-1,4-benzoquinone -> S-Adenosyl-homocysteine + H+ + 2-Octaprenyl-3-methyl-6-methoxy-1,4-benzoquinone  (cytosol)

6. 2-Octaprenyl-3-methyl-6-methoxy-1,4-benzoquinone ,NADPH2:oxygen oxidoreductase, EC 1.14.13.-
   NADPH + O2 + H+ + 2-Octaprenyl-3-methyl-6-methoxy-1,4-benzoquinone -> H2O + NADP + 2-Octaprenyl-3-methyl-5-hydroxy-6-methoxy-1,4-benzoquinone  (cytosol)
   Genes: HIMB59_RS03580

7. 3-demethylubiquinone-9 3-o-methyltransferase, EC 2.1.1.64
   S-Adenosyl-L-methionine + 2-Octaprenyl-3-methyl-5-hydroxy-6-methoxy-1,4-benzoquinone -> S-Adenosyl-homocysteine + H+ + Ubiquinone-8  (cytosol)

8. (1R,6R)-6-hydroxy-2-succinylcyclohexa-2,4-diene-1-carboxylate hydrolyase (2-succinylbenzoate-forming), EC 4.2.1.113
   SHCHC -> H2O + Succinylbenzoate  (cytosol)

9. O-Succinylbenzoate:CoA ligase (AMP-forming), EC 6.2.1.26
   ATP + CoA + Succinylbenzoate -> PPi + AMP + H+ + Succinylbenzoyl-CoA  (cytosol)

10. O-Succinylbenzoyl-CoA 1,4-dihydroxy-2-naphthoate-lyase, EC 4.1.3.36
   Succinylbenzoyl-CoA -> CoA + 1-4-Dihydroxy-2-naphthoate  (cytosol)

11. S-adenosyl-L-methionine:3-(all-trans-octaprenyl)benzene-1,2-diol 2-O-methyltransferase, EC 2.1.1.222
   S-Adenosyl-L-methionine + 2-Octaprenyl-6-hydroxyphenol -> S-Adenosyl-homocysteine + H+ + 2-Octaprenyl-6-methoxyphenol  (cytosol)

12. Chorismate hydroxymutase, EC 5.4.4.2, 5.4.99.6
   Chorismate -> Isochorismate  (cytosol)